Pathway: Steroid degradation - Denitratisoma sp. DHT3
KEGG pathway deni00984
Organism: Denitratisoma sp. DHT3 (Prokaryotes > Bacteria > Betaproteobacteria > Denitratisoma)
Genes are placed on KEGG's reference pathway by orthology. The organism may not use every step.
Only part of this genome's gene assignments is listed here.
Class: Metabolism > Xenobiotics biodegradation and metabolism

Reactions
* 3-[(3aS,4S,5R,7aS)-5-Hydroxy-7a-methyl-1-oxooctahydro-1H-inden-4-yl]propanoyl-CoA => (2E)-3-[(3aS,4S,5R,7aS)-5-Hydroxy-7a-methyl-1-oxooctahydro-1H-inden-4-yl]prop-2-enoyl-CoA. 3-[(3aS,4S,5R,7aS)-5-Hydroxy-7a-methyl-1-oxooctahydro-1H-inden-4-yl]propanoyl-CoA + Acceptor <=> (2E)-3-[(3aS,4S,5R,7aS)-5-Hydroxy-7a-methyl-1-oxooctahydro-1H-inden-4-yl]prop-2-enoyl-CoA + Reduced acceptor (R13476, EC 1.3.99.-). Catalysed by 5OH-HIP-CoA dehydrogenase: B9N43_11360.
* (3R)-2-(2-carboxyethyl)-3-methyl-6-oxocyclohex-1-ene-1-carboxyl-CoA => 9-Carboxy-6-methyl-3,7-dioxononanoyl-CoA. (3R)-2-(2-carboxyethyl)-3-methyl-6-oxocyclohex-1-ene-1-carboxyl-CoA + H2O <=> 9-Carboxy-6-methyl-3,7-dioxononanoyl-CoA (R13482, EC 4.1.-.-). Catalysed by COCHEA-CoA hydrolase beta subunit: B9N43_04460.
